Clusters of the STRING functional association network
Organism: Bacillus pumilus SAFR-032

Mixed, incl. MerR transcriptional regulator, and CNNM, transmembrane domain: BPUM_RS02520, BPUM_RS03590, BPUM_RS03900, BPUM_RS04680, BPUM_RS04685, BPUM_RS04690, BPUM_RS04695, BPUM_RS06245, ykzB, BPUM_RS06250, BPUM_RS06810, bslA, BPUM_RS08125, BPUM_1612, BPUM_RS08135, hflX, BPUM_RS08245, BPUM_RS08250, glnA, BPUM_RS08750, BPUM_RS09135, sigA, BPUM_RS17805
MerR transcriptional regulator, and Acid-ammonia (or amide) ligase activity: BPUM_RS02520, BPUM_RS03590, BPUM_RS03900, BPUM_RS06810, hflX, BPUM_RS08245, BPUM_RS08250, glnA, BPUM_RS08750, BPUM_RS09135, sigA, BPUM_RS17805
MerR transcriptional regulator, and Sigma-70 region 3: BPUM_RS02520, BPUM_RS03900, BPUM_RS06810, BPUM_RS08750, BPUM_RS09135, sigA
Mixed, incl. Stringent response, and MerR transcriptional regulator: BPUM_RS06245, ykzB, BPUM_RS06250, bslA, BPUM_RS08125, BPUM_1612, BPUM_RS08135
Mostly uncharacterized, incl. Putative adhesin, and Histidine kinase: BPUM_RS04100, BPUM_RS08025, BPUM_RS08770, BPUM_RS13685, BPUM_RS13705, BPUM_RS13710, comA, BPUM_RS14215, comX, BPUM_RS14225, degQ, liaR, liaS, liaF, liaG, liaH, BPUM_RS14815, BPUM_RS14820, BPUM_2970, BPUM_RS14825, BPUM_RS15635, BPUM_RS15640, BPUM_RS15645, BPUM_RS15650, BPUM_RS15655, BPUM_RS17875
Mixed, incl. Histidine kinase, and Helix_turn_helix, Lux Regulon: comA, BPUM_RS14215, comX, BPUM_RS14225, degQ, liaR, liaS, liaF, liaG, liaH, BPUM_RS14815, BPUM_RS14820, BPUM_2970, BPUM_RS14825
Mixed, incl. Putative adhesin, and Histidine kinase: liaR, liaS, liaF, liaG, liaH, BPUM_RS14815
Mixed, incl. Polyprenyl synthetase, and Positive regulation of single-species biofilm formation: comA, BPUM_RS14215, comX, BPUM_RS14225, degQ
Mostly uncharacterized, incl. Putative adhesin, and Sterol-sensing domain: BPUM_RS04100, BPUM_RS08025, BPUM_RS08770, BPUM_RS13685, BPUM_RS13705, BPUM_RS13710, BPUM_RS15635, BPUM_RS15640, BPUM_RS15645, BPUM_RS15650, BPUM_RS15655, BPUM_RS17875
Mixed, incl. Putative adhesin, and Sterol-sensing domain: BPUM_RS08025, BPUM_RS15635, BPUM_RS15640, BPUM_RS15645, BPUM_RS15650
Mixed, incl. RNA helicase activity, and Pseudouridine synthase, RluC/RluD: cshA, BPUM_RS03605, BPUM_RS04530, BPUM_RS05600, rbgA, pnp, BPUM_RS10350, cshB, engB, BPUM_RS12560, dbpA, BPUM_RS18190
Mixed, incl. Mycothiol maleylpyruvate isomerase N-terminal domain, and Enzyme binding: BPUM_RS04100, BPUM_RS08770, BPUM_RS13685, BPUM_RS13705, BPUM_RS13710, BPUM_RS17875
RNA helicase activity, and K Homology domain, type 1: cshA, BPUM_RS03605, pnp, BPUM_RS10350, cshB, dbpA, BPUM_RS18190
Mostly uncharacterized, incl. Response to stress, and Biosynthesis of unsaturated fatty acids: BPUM_RS01915, BPUM_RS02150, ALS35549.1, ALS35551.1, ALS35563.1, BPUM_RS02630, BPUM_RS02680, BPUM_RS03240, BPUM_RS03620, BPUM_RS03775, BPUM_RS03780, BPUM_RS03785, BPUM_RS03790, BPUM_RS03795, BPUM_RS03800, BPUM_RS03825, BPUM_RS03830, BPUM_RS03835, yfkAB, BPUM_RS03845, pdaA, BPUM_RS04060, BPUM_RS04080, BPUM_RS04220, BPUM_RS04755, BPUM_RS04960, yhfH, BPUM_RS04965, BPUM_RS05330, BPUM_RS05335, BPUM_RS05345, BPUM_RS05355, BPUM_RS05360, BPUM_RS06090, BPUM_RS06095, BPUM_RS06100, BPUM_1197, BPUM_RS06110, BPUM_RS06170, BPUM_RS06175, ohrB, BPUM_RS06660, BPUM_RS06880, BPUM_RS06885, BPUM_RS08400, BPUM_RS09215, yqgW, BPUM_RS11185, ytxJ, BPUM_RS13050, BPUM_RS13055, BPUM_RS13440, BPUM_RS13445, BPUM_RS16390, BPUM_RS16700, cls, uvsE, BPUM_RS16740
Mostly uncharacterized, incl. Response to oxidative stress, and Deglycase PfpI: BPUM_RS01915, BPUM_RS02150, ALS35551.1, ALS35563.1, BPUM_RS02630, BPUM_RS02680, BPUM_RS03240, BPUM_RS03620, BPUM_RS03775, BPUM_RS03780, BPUM_RS03785, BPUM_RS03790, BPUM_RS03795, BPUM_RS03800, BPUM_RS04060, BPUM_RS04755, BPUM_RS06170, BPUM_RS06175, ohrB, BPUM_RS06880, BPUM_RS06885, BPUM_RS08400, ytxJ, BPUM_RS13050, BPUM_RS13055, BPUM_RS13440, BPUM_RS13445, BPUM_RS16390, BPUM_RS16700, cls, uvsE, BPUM_RS16740
Mostly uncharacterized, incl. Organic hydroperoxide resistance protein famiy, and Deglycase PfpI: BPUM_RS01915, BPUM_RS02150, ALS35551.1, ALS35563.1, BPUM_RS02630, BPUM_RS02680, BPUM_RS03240, BPUM_RS03620, BPUM_RS03775, BPUM_RS03780, BPUM_RS03785, BPUM_RS03790, BPUM_RS03795, BPUM_RS03800, BPUM_RS04060, BPUM_RS04755, BPUM_RS06170, BPUM_RS06175, ohrB, BPUM_RS06880, BPUM_RS06885, BPUM_RS08400, ytxJ, BPUM_RS13050, BPUM_RS13055, BPUM_RS13440, BPUM_RS13445
Mostly uncharacterized, incl. Organic hydroperoxide resistance protein famiy, and Deglycase PfpI: BPUM_RS01915, BPUM_RS02150, BPUM_RS02630, BPUM_RS02680, BPUM_RS03620, BPUM_RS03775, BPUM_RS03780, BPUM_RS03785, BPUM_RS03790, BPUM_RS03795, BPUM_RS03800, BPUM_RS04060, BPUM_RS04755, BPUM_RS06170, BPUM_RS06175, ohrB, BPUM_RS08400, ytxJ, BPUM_RS13050, BPUM_RS13055
Mixed, incl. Organic hydroperoxide resistance protein famiy, and Deglycase PfpI: BPUM_RS01915, BPUM_RS02150, BPUM_RS02630, BPUM_RS02680, BPUM_RS03620, BPUM_RS03775, BPUM_RS04060, BPUM_RS04755, BPUM_RS06170, BPUM_RS06175, ohrB, BPUM_RS08400, ytxJ, BPUM_RS13050, BPUM_RS13055
Mixed, incl. NAD(P)H-binding , and NmrA-like family: BPUM_RS01915, BPUM_RS02150, BPUM_RS02630, BPUM_RS02680, BPUM_RS04060, BPUM_RS04755, BPUM_RS08400
Organic hydroperoxide resistance protein famiy, and Deglycase PfpI: BPUM_RS03620, BPUM_RS03775, BPUM_RS06170, BPUM_RS06175, ohrB
Mixed, incl. Suppression of apoptosis, and Alanine transport: BPUM_RS03780, BPUM_RS03785, BPUM_RS03790, BPUM_RS03795, BPUM_RS03800
Mixed, incl. Response to radiation, and Cardiolipin synthase: BPUM_RS16390, BPUM_RS16700, cls, uvsE, BPUM_RS16740
Mostly uncharacterized, incl. Mechanosensitive ion channel YbiO, and Biosynthesis of unsaturated fatty acids: ALS35549.1, BPUM_RS03825, BPUM_RS03830, BPUM_RS03835, yfkAB, BPUM_RS03845, pdaA, BPUM_RS04080, BPUM_RS04220, BPUM_RS04960, yhfH, BPUM_RS04965, BPUM_RS05330, BPUM_RS05335, BPUM_RS05345, BPUM_RS05355, BPUM_RS05360, BPUM_RS06090, BPUM_RS06095, BPUM_RS06100, BPUM_1197, BPUM_RS06110, BPUM_RS06660, BPUM_RS09215, yqgW, BPUM_RS11185
Mostly uncharacterized, incl. Steroid degradation, and Radical SAM superfamily: BPUM_RS03825, BPUM_RS03830, BPUM_RS03835, yfkAB, BPUM_RS03845, pdaA, BPUM_RS04080, BPUM_RS04220, BPUM_RS05355, BPUM_RS05360, BPUM_RS09215, yqgW, BPUM_RS11185
Mixed, incl. Deoxyribonucleotide catabolic process, and Nucleotidyltransferase superfamily: BPUM_RS03845, BPUM_RS04080, BPUM_RS04220, yqgW, BPUM_RS11185
Mixed, incl. Steroid degradation, and Radical SAM superfamily: BPUM_RS03825, BPUM_RS03830, BPUM_RS03835, yfkAB, pdaA
Mixed, incl. Biosynthesis of unsaturated fatty acids, and Transcription regulator PadR, N-terminal: ALS35549.1, BPUM_RS05345, BPUM_RS06095, BPUM_RS06100, BPUM_1197, BPUM_RS06110
Mostly uncharacterized, incl. Esterase/lipase, and FeS cluster biogenesis: BPUM_RS03090, BPUM_RS03095, BPUM_RS03105, BPUM_RS03110, BPUM_RS03115, BPUM_RS04770, BPUM_RS04775, BPUM_RS04790, BPUM_RS04795, BPUM_RS08590, BPUM_RS15110, BPUM_3034
Mixed, incl. Esterase/lipase, and FeS cluster biogenesis: BPUM_RS04770, BPUM_RS04775, BPUM_RS04790, BPUM_RS04795, BPUM_RS08590, BPUM_RS15110, BPUM_3034
Pseudouridine synthase, RluC/RluD, and RNA 2-O ribose methyltransferase substrate binding: BPUM_RS04530, BPUM_RS05600, rbgA, engB, BPUM_RS12560
Mixed, incl. Domain of unknown function DUF2179, and Transposase activity: BPUM_RS03090, BPUM_RS03095, BPUM_RS03105, BPUM_RS03110, BPUM_RS03115
Mixed, incl. Tetratricopeptide-like helical domain superfamily, and Biosynthesis of various secondary metabolites - part 2: BPUM_RS01920, BPUM_RS02195, BPUM_RS02200, BPUM_RS02205, BPUM_RS02210, BPUM_RS02215, BPUM_RS02220, BPUM_RS03340, BPUM_RS04660, BPUM_RS04665, BPUM_RS04670, BPUM_RS05320, BPUM_RS05325, BPUM_RS05775, BPUM_RS05780, BPUM_RS05785, catA, BPUM_RS05795, BPUM_RS05800, BPUM_RS05805, BPUM_RS05905, BPUM_RS05910, BPUM_RS06265, BPUM_RS06270, sigI, BPUM_RS06280, BPUM_RS07275, BPUM_RS08140, BPUM_RS08145, BPUM_RS08155, BPUM_RS08160, BPUM_RS08375, BPUM_RS09445, BPUM_RS10495, BPUM_RS10770, BPUM_RS10775, BPUM_RS11515, BPUM_RS12780, BPUM_RS13715, BPUM_RS15130, BPUM_RS16170, ywtC, BPUM_RS16175, pgsC, pgsB, BPUM_RS16315, BPUM_RS16355, BPUM_RS16940, BPUM_RS16945, BPUM_RS16950, bacB, BPUM_RS16960, BPUM_RS16965, BPUM_RS16970, BPUM_RS17335, BPUM_RS18035
Mixed, incl. Tetratricopeptide-like helical domain superfamily, and Biosynthesis of various secondary metabolites - part 2: BPUM_RS01920, BPUM_RS02195, BPUM_RS02200, BPUM_RS02205, BPUM_RS02210, BPUM_RS02215, BPUM_RS02220, BPUM_RS03340, BPUM_RS04660, BPUM_RS04665, BPUM_RS04670, BPUM_RS05320, BPUM_RS05325, BPUM_RS05905, BPUM_RS05910, BPUM_RS06265, BPUM_RS06270, sigI, BPUM_RS06280, BPUM_RS07275, BPUM_RS08145, BPUM_RS08155, BPUM_RS08160, BPUM_RS08375, BPUM_RS09445, BPUM_RS10495, BPUM_RS10770, BPUM_RS10775, BPUM_RS11515, BPUM_RS12780, BPUM_RS13715, BPUM_RS15130, BPUM_RS16170, ywtC, BPUM_RS16175, pgsC, pgsB, BPUM_RS16315, BPUM_RS16355, BPUM_RS16940, BPUM_RS16945, BPUM_RS16950, bacB, BPUM_RS16960, BPUM_RS16965, BPUM_RS16970, BPUM_RS17335, BPUM_RS18035
Mixed, incl. Biosynthesis of various secondary metabolites - part 2, and Tetratricopeptide-like helical domain superfamily: BPUM_RS01920, BPUM_RS02195, BPUM_RS02200, BPUM_RS02205, BPUM_RS02210, BPUM_RS02215, BPUM_RS02220, BPUM_RS03340, BPUM_RS04660, BPUM_RS04665, BPUM_RS04670, BPUM_RS05905, BPUM_RS05910, BPUM_RS07275, BPUM_RS08145, BPUM_RS08155, BPUM_RS08160, BPUM_RS08375, BPUM_RS09445, BPUM_RS10495, BPUM_RS10770, BPUM_RS10775, BPUM_RS11515, BPUM_RS12780, BPUM_RS13715, BPUM_RS15130, BPUM_RS16170, ywtC, BPUM_RS16175, pgsC, pgsB, BPUM_RS16315, BPUM_RS16355, BPUM_RS16940, BPUM_RS16945, BPUM_RS16950, bacB, BPUM_RS16960, BPUM_RS16965, BPUM_RS16970, BPUM_RS17335, BPUM_RS18035
Mixed, incl. Biosynthesis of various secondary metabolites - part 2, and Tetratricopeptide-like helical domain superfamily: BPUM_RS01920, BPUM_RS02195, BPUM_RS02200, BPUM_RS02205, BPUM_RS02210, BPUM_RS02215, BPUM_RS02220, BPUM_RS03340, BPUM_RS07275, BPUM_RS08145, BPUM_RS08155, BPUM_RS08160, BPUM_RS08375, BPUM_RS09445, BPUM_RS10495, BPUM_RS10770, BPUM_RS10775, BPUM_RS11515, BPUM_RS12780, BPUM_RS13715, BPUM_RS15130, BPUM_RS16315, BPUM_RS16355, BPUM_RS16940, BPUM_RS16945, BPUM_RS16950, bacB, BPUM_RS16960, BPUM_RS16965, BPUM_RS16970, BPUM_RS17335, BPUM_RS18035
Mixed, incl. TPR repeat, and Parallel beta-helix repeat: BPUM_RS01920, BPUM_RS02195, BPUM_RS02200, BPUM_RS02205, BPUM_RS02210, BPUM_RS02215, BPUM_RS02220, BPUM_RS03340, BPUM_RS07275, BPUM_RS08145, BPUM_RS08375, BPUM_RS09445, BPUM_RS10495, BPUM_RS11515, BPUM_RS12780, BPUM_RS13715, BPUM_RS15130, BPUM_RS16315, BPUM_RS17335, BPUM_RS18035
Mixed, incl. TPR repeat, and Parallel beta-helix repeat: BPUM_RS01920, BPUM_RS03340, BPUM_RS07275, BPUM_RS08145, BPUM_RS08375, BPUM_RS09445, BPUM_RS10495, BPUM_RS11515, BPUM_RS12780, BPUM_RS15130, BPUM_RS16315, BPUM_RS17335, BPUM_RS18035
Mixed, incl. TPR repeat, and Phospholipase activity: BPUM_RS01920, BPUM_RS03340, BPUM_RS07275, BPUM_RS08145, BPUM_RS10495, BPUM_RS11515, BPUM_RS12780, BPUM_RS18035
Tetratricopeptide repeat, and Parallel beta-helix repeat: BPUM_RS08375, BPUM_RS09445, BPUM_RS15130, BPUM_RS16315, BPUM_RS17335
Mixed, incl. Diguanylate cyclase activity, and Peptidoglycan binding: BPUM_RS02195, BPUM_RS02200, BPUM_RS02205, BPUM_RS02210, BPUM_RS02215
